Pyrimidine biosynthesis in Pusillibacter faecalis MM59

Genome GCF_018408705.1 (Clostridia); 8 of 10 orthologous groups present.

- PyrB, Asparta (COG0540; Hte carbamoyltransferase, catalytic subunit): KJS55_RS01710 (WP_213542566.1, 307 aa)
- AllB, Dihydroorotase (COG0044; EC 3.5.2.3): KJS55_RS01680 (WP_213542563.1, 423 aa), KJS55_RS05195 (WP_213542845.1, 453 aa), KJS55_RS07795 (WP_213543065.1, 527 aa), KJS55_RS14835 (WP_187028749.1, 451 aa)
  (S)-dihydroorotate + H2O = N-carbamoyl-L-aspartate + H(+)
- PyrD, Dihydroorotate dehydrogenase (COG0167; EC 1.3.5.2): KJS55_RS01690 (WP_213542564.1, 304 aa), KJS55_RS05185 (WP_187028090.1, 413 aa), KJS55_RS14830 (WP_187028751.1, 404 aa)
  (S)-dihydroorotate + a quinone = orotate + a quinol
- PyrE, Orotate phosphoribosyltransferase (COG0461; EC 2.4.2.10): KJS55_RS01705 (WP_283093695.1, 213 aa)
  orotidine 5'-phosphate + diphosphate = orotate + 5-phospho-alpha-D-ribose 1-diphosphate
- PyrF, Orotidine-5'-phosphate decarboxylase (COG0284; EC 4.1.1.23): KJS55_RS01695 (WP_213542565.1, 234 aa)
  orotidine 5'-phosphate + H(+) = UMP + CO2
- Adk, Adenylate kinase (COG0563; EC 2.7.4.3): KJS55_RS04725 (WP_187028163.1, 210 aa)
  AMP + ATP = 2 ADP
- PyrH, Uridylate kinase (COG0528; EC 2.7.4.22): KJS55_RS14230 (WP_187030783.1, 238 aa)
  UMP + ATP = UDP + ADP
- PyrG, CTP synthase (UTP-ammonia lyase) (COG0504; EC 6.3.4.2): KJS55_RS05900 (WP_213543655.1, 542 aa)
  UTP + L-glutamine + ATP + H2O = CTP + L-glutamate + ADP + phosphate + 2 H(+)
Not found in this genome: PyrC (COG0418), Ndk (COG0105)
